MapMan bin: Vesicle trafficking > post-Golgi trafficking > vesicle tethering > RAB-GTPase guanyl-nucleotide exchange
Species: Cenchrus purpureus
Database: MapMan bin assignment (PLAZA 5.0)
Identifier: 22.3.4.3
Parent bin: Vesicle trafficking > post-Golgi trafficking > vesicle tethering
Child terms with annotated genes: Vesicle trafficking > post-Golgi trafficking > vesicle tethering > RAB-GTPase guanyl-nucleotide exchange > RAB-H1 GTPase nucleotide exchange factor (LOT) (3)

Vesicle trafficking > post-Golgi trafficking > vesicle tethering > RAB-GTPase guanyl-nucleotide exchange > RAB-H1 GTPase nucleotide exchange factor (LOT) (3):
GWHGAORA027821, GWHGAORA027857, GWHGAORA056280
